One subsystem of EMBL GEMs Mycoplasma cricetuli ATCC 35279, a genome-scale metabolic model of Mycoplasma cricetuli ATCC 35279: 10 reactions and 2 genes.
The model file names no subsystems; reactions are grouped by the subsystem or pathway that their identifiers have in BiGG, VMH, KEGG or MetaCyc, so a group may be only a fragment of its pathway.

- ATP [cytosol] + H2O [cytosol] + Fe2+ [periplasm] -> ADP [cytosol] + Fe2+ [cytosol] + H+ [cytosol] + Phosphate [cytosol]. Iron (II) transport via ABC system (periplasm), encoded by WP_025755589.1.
- ATP [cytosol] + H2O [cytosol] + Fe-enterobactin [periplasm] -> ADP [cytosol] + Fe-enterobactin [cytosol] + H+ [cytosol] + Phosphate [cytosol]. Fe-enterobactin transport via ABC system (periplasm) (EC 3.6.3.34), no gene assigned.
- FADH2 + 2 Fe-enterobactin -> 2 Enterochelin + FAD + 2 Fe2+ + 2 H+ in the cytosol. Fe-enterobactin reduction (Fe(III)-unloading), no gene assigned.
- Enterochelin [periplasm] + H+ [periplasm] -> H+ [cytosol] + Enterochelin [extracellular space]. Enterochelin transport (secretion periplasm), no gene assigned.
- Hydrogen sulfide + 2 O2 -> 2 H+ + Sulfate in the cytosol. Hydrogen sulfide oxidation, no gene assigned.
- ATP [cytosol] + H2O [cytosol] + Magnesium [periplasm] -> ADP [cytosol] + H+ [cytosol] + Magnesium [cytosol] + Phosphate [cytosol]. Magnesium (Mg+2) ABC transporter (ubtake, periplasm) (EC 3.6.3.2), encoded by WP_025755330.1.
- Ammonium [periplasm] <-> Ammonium [cytosol]. Ammonia reversible transport (periplasm), spontaneous (no gene).
- ATP [cytosol] + H2O [cytosol] + Salmochelin-S4-Fe-III [periplasm] -> ADP [cytosol] + H+ [cytosol] + Phosphate [cytosol] + Salmochelin-S4-Fe-III [cytosol]. Salmochelin S4 Fe III transport via ABC system periplasm, no gene assigned.
- FADH2 + 2 Salmochelin-S4-Fe-III -> FAD + 2 Fe2+ + 2 H+ + 2 Salmochelin-S4 in the cytosol. Salmochelin S4 Fe III reduction Fe III unloading, no gene assigned.
- H+ [periplasm] + Salmochelin-S4 [periplasm] -> H+ [cytosol] + Salmochelin-S4 [extracellular space]. Salmochelin S4 transport secretion periplasm, no gene assigned.

Subsystem: Inorganic Ion Transport and Metabolism